Organism: Fragaria vesca
Source: MapMan bin assignment (PLAZA 5.0)

Genes assigned to this bin (1):
- FvH4_2g00580

MapMan bin: RNA processing > RNA surveillance > exosome complex > associated co-factor activities > Nuclear Exosome Targeting (NEXT) activation complex > component RBM7
Identifier: 16.4.1.2.3.2
Parent bin: RNA processing > RNA surveillance > exosome complex > associated co-factor activities > Nuclear Exosome Targeting (NEXT) activation complex
